A KEGG organism pathway
Organism: Mangrovivirga cuniculi (Prokaryotes > Bacteria > Bacteroidota > Mangrovivirga)
Projected from a reference pathway through KEGG orthologs, so not all of it need apply to this organism.

Reactions:
  3-[(3aS,4S,5R,7aS)-5-Hydroxy-7a-methyl-1-oxooctahydro-1H-inden-4-yl]-3-oxopropanoyl-CoA => Acetyl-CoA + (3aS,4S,5R,7aS)-5-Hydroxy-7a-methyl-1-oxooctahydro-1H-indene-4-carboxyl-CoA. 3-[(3aS,4S,5R,7aS)-5-Hydroxy-7a-methyl-1-oxooctahydro-1H-inden-4-yl]-3-oxopropanoyl-CoA + CoA <=> (3aS,4S,5R,7aS)-5-Hydroxy-7a-methyl-1-oxooctahydro-1H-indene-4-carboxyl-CoA + Acetyl-CoA (R13479, EC 2.3.1.16). Catalysed by acetyl-CoA acyltransferase: DCC35_02440.
  9-Carboxy-6-methyl-3,7-dioxononanoyl-CoA => Acetyl-CoA + 7-Carboxy-4-methyl-5-oxoheptanoyl-CoA. 9-Carboxy-6-methyl-3,7-dioxononanoyl-CoA + CoA <=> 7-Carboxy-4-methyl-5-oxoheptanoyl-CoA + Acetyl-CoA (R13483, EC 2.3.1.16). Catalysed by acetyl-CoA acyltransferase: DCC35_02440.
  3,24-Dioxocholest-4-en-26-oyl-CoA => Propanoyl-CoA + 3-Oxochol-4-en-24-oyl-CoA. 3,24-Dioxocholest-4-en-26-oyl-CoA + CoA <=> 3-Oxochol-4-en-24-oyl-CoA + Propanoyl-CoA (R13467, EC 2.3.1.16). Catalysed by acetyl-CoA acyltransferase: DCC35_02440.
  3,22-Dioxochol-4-en-24-oyl-CoA => Acetyl-CoA + 3-Oxopregnene-20-carboxyl-CoA. 3,22-Dioxochol-4-en-24-oyl-CoA + CoA <=> 3-Oxopregnene-20-carboxyl-CoA + Acetyl-CoA (R13471, EC 2.3.1.16). Catalysed by acetyl-CoA acyltransferase: DCC35_02440.

This pathway is Steroid degradation - Mangrovivirga cuniculi.
KEGG pathway fpf00984
Class: Metabolism > Xenobiotics biodegradation and metabolism
